Organism: Thiothrix eikelboomii. Proteins placed by automatic annotation (unreviewed entries).

Member: tRNA-guanosine(34) preQ1 transglycosylase (EC 2.4.2.29). Genes: tgt (SAMN02745130_01144, A0A1T4W5V4)
  7-aminomethyl-7-carbaguanine + guanosine(34) in tRNA = 7-aminomethyl-7-carbaguanosine(34) in tRNA + guanine [RHEA:24104]
Member: S-adenosylmethionine:tRNA ribosyltransferase-isomerase (EC 2.4.99.17). Genes: queA (SAMN02745130_03309, A0A1T4XQQ4)
  7-aminomethyl-7-carbaguanosine(34) in tRNA + S-adenosyl-L-methionine = epoxyqueuosine(34) in tRNA + adenine + L-methionine + 2 H(+) [RHEA:32155]
Member: epoxyqueuosine reductase (EC 1.17.99.6). Genes: queG (SAMN02745130_02810, A0A1T4XDM7)
  epoxyqueuosine(34) in tRNA + AH2 = queuosine(34) in tRNA + A + H2O [RHEA:32159]

Pathway: tRNA-queuosine biosynthesis (trna modification) in Thiothrix eikelboomii.
